A KEGG organism pathway
Organism: Solanum pennellii (Eukaryotes > Plants > Eudicots > Nightshade family)
Derived from the reference map by orthology, which does not show that the pathway is active here.

[Interactions and regulation (reference wiring, genes placed by orthology)]
  107002467 [NCBP1] binds 107011754 [NCBP2].
  107010291 [NUDT21] group (107010291 [NUDT21], 107015147 [NUDT21], 107022361 [NUDT21], 107025546 [NUDT21]) binds 107020270 [CPSF6_7]/107025928 [CPSF6_7]/114074445 [CPSF6_7].
  107001065 [CLP1] binds 107002521 [PCF11]/107007388 [PCF11]/107031318 [PCF11].
  The complex of 107026412 [CPSF3] + 107015186 [CPSF2] + 107014611 [CPSF1] + 107008514 [CPSF4]/107008837 [CPSF4]/107011612 [CPSF4] binds the complex of 107028734 [PFS2] + 107005219 [WDR82]/107009002 [WDR82] + 107026427 [MPE1] + 107008456 [PPP1C] group (107008456 [PPP1C], 107020659 [PPP1C], 107021185 [PPP1C], 107023554 [PPP1C], 107023708 [PPP1C], 107023754 [PPP1C], 107029321 [PPP1C]) + 107012679 [SSU72].
  107017817 [SYMPK]/107031207 [SYMPK] binds the complex of 107007424 [CSTF1] + 107011511 [CSTF2]/107030853 [CSTF2] + 107002664 [CSTF3].
  107002663 [MSI] group (107002663 [MSI], 107004789 [MSI], 107007377 [MSI], 107007507 [MSI], 107010895 [MSI], 107011176 [MSI], 107014915 [MSI], 107015935 [MSI], 107018179 [MSI], 107026044 [MSI], 107030939 [MSI]) binds 107001820 [PABPC] group (107001820 [PABPC], 107007114 [PABPC], 107016204 [PABPC], 107029736 [PABPC], 107031441 [PABPC]).
  107004846 [ETF1] group (107004846 [ETF1], 107007518 [ETF1], 107020540 [ETF1], 107026228 [ETF1]) binds the complex of 107017729 [UPF2] + 107002474 [UPF3]/107007914 [UPF3].
  The complex of 107017729 [UPF2] + 107002474 [UPF3]/107007914 [UPF3] binds 107013649 [ERF3]/107023268 [ERF3].
  107013649 [ERF3]/107023268 [ERF3] binds 107001820 [PABPC] group.
  107002510 [SMG1] binds 107007843 [PPP2C] group (107007843 [PPP2C], 107007911 [PPP2C], 107007929 [PPP2C], 107008086 [PPP2C], 107020883 [PPP2C], 107015681 [PPP2R1], 107020358 [PPP2R1], 107023679 [PPP2R1], 107007484 [PPP2R2], 107015339 [PPP2R2], 107021207 [PPP2R2], 107023835 [PPP2R2], 107008046 [PPP2R3], 107017962 [PPP2R3], 107020601 [PPP2R3], 107002405 [PPP2R5], 107005174 [PPP2R5], 107007183 [PPP2R5], 107011078 [PPP2R5], 107011289 [PPP2R5], 107020583 [PPP2R5], 107020814 [PPP2R5], 107023411 [PPP2R5], 107025341 [PPP2R5], 107029238 [PPP2R5]) and 107002223 [SMG7]/107007150 [SMG7].
  107007605 [HBS1]/107014698 [HBS1] binds 107001638 [PELO]/107001639 [PELO]/107015915 [PELO].

[Genes]
  107002467: nuclear cap-binding protein subunit 1 [K12882]
  107011754: nuclear cap-binding protein subunit 2 [K12883]
  107002474: regulator of nonsense transcripts UPF3-like isoform X1 [K14328]
  107007914: regulator of nonsense transcripts UPF3-like [K14328]
  107023796: RNA-binding protein Y14A [K12876]
  107012135: protein mago nashi homolog [K12877]
  107004776: eukaryotic initiation factor 4A-3 [K13025; EC 5.6.2.7]
  107018529: histone deacetylase complex subunit SAP18 [K14324]
  107006079: pinin [K13114]
  107017631: apoptotic chromatin condensation inducer in the nucleus [K12875]
  107002561: serine/arginine-rich splicing factor SR45 isoform X2 [K14325]
  107002742: THO complex subunit 4A-like [K12881]
  107004646: THO complex subunit 4D [K12881]
  107005022: THO complex subunit 4A [K12881]
  107017760: THO complex subunit 4D [K12881]
  107002512: DEAD-box ATP-dependent RNA helicase 38-like [K18655; EC 5.6.2.7]
  107018060: DEAD-box ATP-dependent RNA helicase 38-like [K18655; EC 5.6.2.7]
  107020958: protein GLE1 isoform X2 [K18723]
  107023382: DEAD-box ATP-dependent RNA helicase 56-like [K12812; EC 5.6.2.7]
  107028586: DEAD-box ATP-dependent RNA helicase 56 isoform X1 [K12812; EC 5.6.2.7]
  107009278: partner of Y14 and mago [K14294]
  107031169: serine/arginine repetitive matrix protein 1 [K13171]
  107031176: mRNA-capping enzyme-like isoform X1 [K13917; EC 2.7.7.50, 3.6.1.74]
  107003229: mRNA cap guanine-N7 methyltransferase 2 isoform X1 [K00565; EC 2.1.1.56]
  107012796: mRNA cap guanine-N7 methyltransferase 1-like isoform X2 [K00565; EC 2.1.1.56]
  107029339: mRNA cap guanine-N7 methyltransferase 1-like [K00565; EC 2.1.1.56]
  107023266: transcription initiation factor TFIID subunit 15b [K13098]
  107002888: polyadenylate-binding protein 2-like isoform X1 [K14396]
  107012857: polyadenylate-binding protein 1-like isoform X1 [K14396]
  107015003: polyadenylate-binding protein 1-like [K14396]
  107020688: polyadenylate-binding protein 2-like [K14396]
  107028601: polyadenylate-binding protein 1-like [K14396]
  107031941: polyadenylate-binding protein 2-like isoform X1 [K14396]
  107010291: pre-mRNA cleavage factor Im 25 kDa subunit 2-like [K14397]
  107015147: pre-mRNA cleavage factor Im 25 kDa subunit 2 [K14397]
  107022361: pre-mRNA cleavage factor Im 25 kDa subunit 2-like [K14397]
  107025546: pre-mRNA cleavage factor Im 25 kDa subunit 1 isoform X1 [K14397]
  107020270: cleavage and polyadenylation specificity factor subunit 6 [K14398]
  107025928: cleavage and polyadenylation specificity factor subunit 6 [K14398]
  114074445: uncharacterized protein LOC114074445 [K14398]
  107005807: nuclear poly(A) polymerase 3-like [K14376; EC 2.7.7.19]
  107007104: nuclear poly(A) polymerase 4 isoform X1 [K14376; EC 2.7.7.19]
  107007813: nuclear poly(A) polymerase 3-like [K14376; EC 2.7.7.19]
  107020467: nuclear poly(A) polymerase 1 [K14376; EC 2.7.7.19]
  107023221: nuclear poly(A) polymerase 4-like isoform X1 [K14376; EC 2.7.7.19]
  107027905: nuclear poly(A) polymerase 4-like isoform X1 [K14376; EC 2.7.7.19]
  107001065: protein CLP1 homolog [K14399; EC 2.7.1.78]
  107002521: uncharacterized protein LOC107002521 [K14400]
  107007388: polyadenylation and cleavage factor homolog 4 isoform X1 [K14400]
  107031318: polyadenylation and cleavage factor homolog 4 [K14400]
  107014611: cleavage and polyadenylation specificity factor subunit 1 [K14401]
  107015186: cleavage and polyadenylation specificity factor subunit 2 isoform X1 [K14402]
  107026412: cleavage and polyadenylation specificity factor subunit 3-I [K14403; EC 3.1.27.-]
  107008514: GATA zinc finger domain-containing protein 14 isoform X1 [K14404]
  107008837: 30-kDa cleavage and polyadenylation specificity factor 30-like [K14404]
  107011612: 30-kDa cleavage and polyadenylation specificity factor 30-like [K14404]
  107026427: E3 ubiquitin ligase PQT3-like [K15541]
  107028734: flowering time control protein FY isoform X1 [K15542]
  107005219: protein ANTHESIS POMOTING FACTOR 1 isoform X1 [K14962]
  107009002: protein ANTHESIS POMOTING FACTOR 1 isoform X1 [K14962]
  107008456: serine/threonine-protein phosphatase PP1 [K06269; EC 3.1.3.16]
  107020659: serine/threonine-protein phosphatase PP1-like isoform X1 [K06269; EC 3.1.3.16]
  107021185: serine/threonine-protein phosphatase PP1 isozyme 3 [K06269; EC 3.1.3.16]
  107023554: serine/threonine-protein phosphatase PP1 isozyme 2 [K06269; EC 3.1.3.16]
  107023708: serine/threonine-protein phosphatase PP1 isozyme 1 [K06269; EC 3.1.3.16]
  107023754: serine/threonine-protein phosphatase PP1 isozyme 2-like [K06269; EC 3.1.3.16]
  107029321: serine/threonine-protein phosphatase PP1-like [K06269; EC 3.1.3.16]
  107012679: RNA polymerase II subunit A C-terminal domain phosphatase SSU72 [K15544; EC 3.1.3.16]
  107007424: cleavage stimulation factor subunit 50 isoform X1 [K14406]
  107011511: cleavage stimulating factor 64 isoform X1 [K14407]
  107030853: cleavage stimulating factor 64-like [K14407]
  107002664: cleavage stimulation factor subunit 77 isoform X1 [K14408]
  107017817: uncharacterized protein LOC107017817 [K06100]
  107031207: uncharacterized protein LOC107031207 [K06100]
  107002663: heterogeneous nuclear ribonucleoprotein 1-like [K14411]
  107004789: heterogeneous nuclear ribonucleoprotein 1-like [K14411]
  107007377: heterogeneous nuclear ribonucleoprotein 1-like [K14411]
  107007507: heterogeneous nuclear ribonucleoprotein 1 [K14411]
  107010895: RNA-binding protein 1-like [K14411]
  107011176: RNA-binding protein Musashi homolog 2 isoform X1 [K14411]
  107014915: heterogeneous nuclear ribonucleoprotein 1-like [K14411]
  107015935: RNA-binding protein 1-like [K14411]
  107018179: heterogeneous nuclear ribonucleoprotein 1-like [K14411]
  107026044: heterogeneous nuclear ribonucleoprotein 1 isoform X1 [K14411]
  107030939: heterogeneous nuclear ribonucleoprotein 1 [K14411]
  107001820: polyadenylate-binding protein 7-like [K13126]
  107007114: polyadenylate-binding protein 2-like [K13126]
  107016204: polyadenylate-binding protein 5 isoform X1 [K13126]
  107029736: polyadenylate-binding protein 7 isoform X1 [K13126]
  107031441: polyadenylate-binding protein 8-like [K13126]
  107004846: eukaryotic peptide chain release factor subunit 1-3-like [K03265]
  107007518: eukaryotic peptide chain release factor subunit 1-3 isoform X2 [K03265]
  107020540: eukaryotic peptide chain release factor subunit 1-3-like [K03265]
  107026228: eukaryotic peptide chain release factor subunit 1-3-like [K03265]
  107013649: LOW QUALITY PROTEIN: eukaryotic peptide chain release factor GTP-binding subunit ERF3A [K03267]
  107023268: eukaryotic peptide chain release factor GTP-binding subunit ERF3A-like isoform X1 [K03267]
  107017729: regulator of nonsense transcripts UPF2 isoform X1 [K14327]
  107002510: serine/threonine-protein kinase SMG1-like [K08873; EC 2.7.11.1]
  107002223: protein SMG7-like [K14409]
  107007150: protein SMG7-like isoform X1 [K14409]
  107007843: serine/threonine-protein phosphatase PP2A-5 catalytic subunit [K04382; EC 3.1.3.16]
  107007911: serine/threonine-protein phosphatase PP2A catalytic subunit-like [K04382; EC 3.1.3.16]
  107007929: serine/threonine-protein phosphatase PP2A catalytic subunit [K04382; EC 3.1.3.16]
  107008086: serine/threonine-protein phosphatase PP2A-2 catalytic subunit [K04382; EC 3.1.3.16]
  107020883: serine/threonine-protein phosphatase PP2A-2 catalytic subunit [K04382; EC 3.1.3.16]
  107015681: serine/threonine-protein phosphatase 2A 65 kDa regulatory subunit A beta isoform-like [K03456]
  107020358: serine/threonine-protein phosphatase 2A 65 kDa regulatory subunit A beta isoform [K03456]
  107023679: serine/threonine-protein phosphatase 2A 65 kDa regulatory subunit A beta isoform-like [K03456]
  107007484: serine/threonine protein phosphatase 2A 55 kDa regulatory subunit B beta isoform-like isoform X1 [K04354]
  107015339: serine/threonine protein phosphatase 2A 55 kDa regulatory subunit B beta isoform isoform X1 [K04354]
  107021207: serine/threonine protein phosphatase 2A 55 kDa regulatory subunit B beta isoform-like isoform X1 [K04354]
  107023835: serine/threonine protein phosphatase 2A 55 kDa regulatory subunit B beta isoform-like [K04354]
  107008046: probable serine/threonine-protein phosphatase 2A regulatory subunit B'' subunit TON2 [K11583]
  107017962: serine/threonine protein phosphatase 2A regulatory subunit B''beta-like [K11583]
  107020601: serine/threonine protein phosphatase 2A regulatory subunit B''beta-like isoform X1 [K11583]
  107002405: serine/threonine protein phosphatase 2A 57 kDa regulatory subunit B' beta isoform-like [K11584]
  107005174: serine/threonine protein phosphatase 2A 57 kDa regulatory subunit B' beta isoform-like [K11584]
  107007183: serine/threonine protein phosphatase 2A 57 kDa regulatory subunit B' kappa isoform-like [K11584]
  107011078: serine/threonine protein phosphatase 2A 57 kDa regulatory subunit B' theta isoform-like [K11584]
  107011289: serine/threonine protein phosphatase 2A 57 kDa regulatory subunit B' theta isoform-like [K11584]
  107020583: serine/threonine protein phosphatase 2A 57 kDa regulatory subunit B' beta isoform-like [K11584]
  107020814: serine/threonine protein phosphatase 2A 57 kDa regulatory subunit B' theta isoform-like [K11584]
  107023411: serine/threonine protein phosphatase 2A 57 kDa regulatory subunit B' kappa isoform [K11584]
  107025341: serine/threonine protein phosphatase 2A 59 kDa regulatory subunit B' gamma isoform [K11584]
  107029238: serine/threonine protein phosphatase 2A 57 kDa regulatory subunit B' beta isoform [K11584]
  107007605: HBS1-like protein isoform X1 [K14416]
  107014698: HBS1-like protein isoform X1 [K14416]
  107001638: protein PELOTA 1-like [K06965]
  107001639: protein PELOTA 1-like [K06965]
  107015915: protein PELOTA 1 [K06965]

This pathway is mRNA surveillance pathway - Solanum pennellii.
KEGG pathway spen03015
Class: Genetic Information Processing > Translation
